stachyose biosynthesis

Organism: Dioscorea rotundata
Source: DrotundataCyc enzyme list, placed on PMN pathways by enzyme name (computationally predicted pathway/genome database)

Identifier: PWY-5337
Synonyms: raffinose biosynthesis
Pathway class: Oligosaccharide Biosynthesis
Evidence in the reference record: experimental
References: PMID 10334866, 11115877, 11846875, 15474032

Summary (from the reference record of this pathway):
General Information: Stachyose and raffinose are two members of the so-called 'raffinose series' of sucrosyl oligosaccharides (also known as raffinose family oligosaccharides, RFOs). Sucrosyl oligosaccharides represent a large portion of primary oligosaccharides in plants (defined as oligosaccharides synthesized by the action of a glycosyl transferase that mediates the transfer of a glycopyranosyl residue to either the glucopyranosyl or fructofuranosyl moiety of sucrose. They are differentiated from secondary oligosaccharides which are generated by the hydrolysis of higher oligosaccharides, polysaccharides or heterosides. For review, see ). Members of the raffinose series occur at least in traces in each plant family; it is one of the most widespread sucrosyl oligosaccharide series in flowering plants and might even be ubiquitous (see for review). This series comprises raffinose, stachyose, verbascose,ajugose (see also ajugose biosynthesis I (galactinol-dependent)) as well as several other compounds with a higher degree of polymerization (DP; the highest is a nonasaccharide; none of these higher-DP oligosaccharides in the series have not yet been named). The sugars of this series consist of α1,6-linked chains of D-galactose attached to the 6-glucosyl position of sucrose. They are synthesized in leaves, roots and tubers. Raffinose is usually found in all parts of the plants including seeds, unless another sucrosyl oligosaccharide series prevails. Stachyose is often the main oligosaccharide in storage organs although variations occur between species. Functionally, these soluble carbohydrates are used for carbon transport and storage by the plant, although they have also been reported as possibly acting as protective agents during maturation of drying seeds and during cold stress [PMID 12223781, 11115899]. Sugars of this series have long been considered as undesirable non-digestible factors that promote flatulence. Recently, however, it has been suggested that they might have beneficial effects on the gut microflora. Moreover, they have been suggested for non-food applications (organ preservation) [PMID 11308150]. Enzymes of the pathway: The first step of the biosynthesis starts with the formation of the unusual galactosyl donor galactinol. The enzyme allowing the formation of this compound is galactinol synthase, which catalyzes the transfer of a galactosyl residue from UDP-galactose onto myo-inositol [UDP-galactose:myo-inositol (1-α-D) galactosyltransferase]. Several enzymes with this activity have been characterized and purified. The only known function of galactinol is in the biosynthesis of RFOs; it has therefore been postulated that galactinol synthase might be the committed and regulatory step for the synthesis of these compounds. The following step consists in the transfer of galactosyl units from galactinol to sucrose to form raffinose, the first RFO of the series. The enzyme catalyzing this reaction is known as raffinose synthase (galactinol:sucrose 6-galactosyltransferase). Stachyose is formed by the additional incorporation of a galactosyl unit to raffinose by a stachyose synthase (galactinol:raffinose 6-galactosyltransferase).

Reaction steps:
1. UDP-α-D-galactose + myo-inositol => H+ + galactinol + UDP (EC 2.4.1.123; 2.4.1.123-RXN)
   no enzyme is linked to this step in the database
2. galactinol + sucrose => myo-inositol + raffinose (EC 2.4.1.82; 2.4.1.82-RXN)
   enzyme: raffinose synthase, encoded by DRNTG_09336, DRNTG_33199, DRNTG_19596
3. galactinol + raffinose => myo-inositol + stachyose (EC 2.4.1.67; 2.4.1.67-RXN)
   no enzyme is linked to this step in the database

Genes (3): DRNTG_09336, DRNTG_33199, DRNTG_19596
